Organism: Miscanthus sinensis
Source: MapMan bin assignment (PLAZA 5.0)

Scaffold component (5):
Misin05G155300, Misin06G147400, Misin06G147600, Misin16G033500, Misin17G047500

Target binding component (29):
Misin10G096900, Misin04G262900, Misin05G177400, Misin08G183600, Misin19G220700, Misin03G339700, Misin01G219900, Misin18G217400, Misin03G233300, Misin04G364400, Misin13G115300, Misin06G174500, Misin08G028400, Misin06G174300, Misin05G177100, Misin04G364300, Misin07G488000, Misin07G445700, Misin07G001600, Misin13G051400, Misin07G002000, Misin12G106300, Misin18G226700, Misin09G117100, Misin07G138200,
Misin01G514500, Misin02G512300, Misin07G300300, Misin07G379800

UBQ-E2-recruiting component RBX1 (4):
Misin05G096800 Misin06G053000 Misin07G462100 Misin08G257700

F-BOX substrate adaptor activities (93):
Misin01G136800, Misin01G219700, Misin01G316100, Misin01G317600, Misin01G426900, Misin01G492900, Misin02G138900, Misin02G210100, Misin02G240900, Misin02G305300, Misin02G306400, Misin02G440000, Misin03G123700, Misin03G208600, Misin03G302500, Misin03G326400, Misin04G136500, Misin04G324300, Misin04G383300, Misin05G131200, Misin05G227700, Misin05G285800, Misin05G305100, Misin05G308000, Misin05G329500,
Misin05G352800, Misin06G114000, Misin06G200200, Misin06G276300, Misin06G287500, Misin06G293700, Misin06G293900, Misin06G295500, Misin06G298700, Misin06G325700, Misin06G347900, Misin07G011500, Misin07G112600, Misin07G143300, Misin07G154200, Misin07G473200, Misin08G008300, Misin08G112000, Misin08G302100, Misin09G085300, Misin09G109900, Misin09G193300, Misin10G069500, Misin10G102100, Misin10G169700,
Misin11G080000, Misin11G101200, Misin11G135000, Misin12G082200, Misin12G141400, Misin12G266800, Misin13G074500, Misin13G130400, Misin13G190700, Misin14G016300, Misin14G118400, Misin14G147600, Misin15G032600, Misin15G140600, Misin15G167900, Misin16G069800, Misin16G145500, Misin16G180800, Misin16G185400, Misin16G196500, Misin16G205500, Misin17G041300, Misin17G074100, Misin17G146800, Misin17G160400,
Misin17G182500, Misin17G198200, Misin17G208600, Misin18G055900, Misin18G057900, Misin18G218900, Misin18G259100, Misin19G056300, Misin19G221600, Misin19G228300, MisinT039800, MisinT211600, MisinT244600, MisinT304200, MisinT351500, MisinT415700, MisinT418100, MisinT534300

Adaptor exchange factor (2):
Misin07G052600, Misin08G053300

MapMan bin: Protein homeostasis > ubiquitin-proteasome system > ubiquitin-fold protein conjugation > Cullin-based ubiquitylation complexes > SKP1-CUL1-FBX (SCF) E3 ubiquitin ligase complexes
Identifier: 19.2.2.8.1
Parent bin: Protein homeostasis > ubiquitin-proteasome system > ubiquitin-fold protein conjugation > Cullin-based ubiquitylation complexes
Child terms with annotated genes: Protein homeostasis > ubiquitin-proteasome system > ubiquitin-fold protein conjugation > Cullin-based ubiquitylation complexes > SKP1-CUL1-FBX (SCF) E3 ubiquitin ligase complexes > scaffold component CUL1/CUL2 (5); Protein homeostasis > ubiquitin-proteasome system > ubiquitin-fold protein conjugation > Cullin-based ubiquitylation complexes > SKP1-CUL1-FBX (SCF) E3 ubiquitin ligase complexes > target protein binding component SKP1/ASK1 (29); Protein homeostasis > ubiquitin-proteasome system > ubiquitin-fold protein conjugation > Cullin-based ubiquitylation complexes > SKP1-CUL1-FBX (SCF) E3 ubiquitin ligase complexes > UBQ-E2-recruiting component RBX1 (4); Protein homeostasis > ubiquitin-proteasome system > ubiquitin-fold protein conjugation > Cullin-based ubiquitylation complexes > SKP1-CUL1-FBX (SCF) E3 ubiquitin ligase complexes > F-BOX substrate adaptor activities (93); Protein homeostasis > ubiquitin-proteasome system > ubiquitin-fold protein conjugation > Cullin-based ubiquitylation complexes > SKP1-CUL1-FBX (SCF) E3 ubiquitin ligase complexes > adaptor protein exchange factor (CAND1) (2)
